Pathway: Histidine metabolism - Actinobacillus genomosp. 1
KEGG pathway agp00340
Organism: Actinobacillus genomosp. 1 (Prokaryotes > Bacteria > other Gammaproteobacteria > Actinobacillus)
Projected from a reference pathway through KEGG orthologs, so not all of it need apply to this organism.
Class: Metabolism > Amino acid metabolism

Histidine biosynthesis, PRPP => histidine (module M00026, partly present):
(1) 5-Phospho-alpha-D-ribose 1-diphosphate <=> 1-(5-Phospho-D-ribosyl)-ATP. 1-(5-Phospho-D-ribosyl)-ATP + Diphosphate <=> ATP + 5-Phospho-alpha-D-ribose 1-diphosphate (R01071, EC 2.4.2.17). Catalysed by ATP phosphoribosyltransferase: hisG (NYR63_11110).
(2) 1-(5-Phospho-D-ribosyl)-ATP => Phosphoribosyl-AMP. Reaction R04035. No gene is listed for this step.
(3) Phosphoribosyl-AMP => 5-(5-Phospho-D-ribosylaminoformimino)-1-(5-phosphoribosyl)-imidazole-4-carboxamide. Reaction R04037. No gene is listed for this step.
(4) 5-(5-Phospho-D-ribosylaminoformimino)-1-(5-phosphoribosyl)-imidazole-4-carboxamide <=> N-(5'-Phospho-D-1'-ribulosylformimino)-5-amino-1-(5''-phospho-D-ribosyl)-4-imidazolecarboxamide (R04640, EC 5.3.1.16). Catalysed by phosphoribosylformimino-5-aminoimidazole carboxamide ribotide isomerase: hisA (NYR63_11145).
(5) N-(5'-Phospho-D-1'-ribulosylformimino)-5-amino-1-(5''-phospho-D-ribosyl)-4-imidazolecarboxamide => D-erythro-1-(Imidazol-4-yl)glycerol 3-phosphate. N-(5'-Phospho-D-1'-ribulosylformimino)-5-amino-1-(5''-phospho-D-ribosyl)-4-imidazolecarboxamide + L-Glutamine <=> D-erythro-1-(Imidazol-4-yl)glycerol 3-phosphate + 1-(5'-Phosphoribosyl)-5-amino-4-imidazolecarboxamide + L-Glutamate (R04558, EC 4.3.2.10). Catalysed by imidazole glycerol-phosphate synthase subunit HisF: hisF (NYR63_11150); imidazole glycerol-phosphate synthase subunit HisH: hisH (NYR63_11140).
(6) D-erythro-1-(Imidazol-4-yl)glycerol 3-phosphate => 3-(Imidazol-4-yl)-2-oxopropyl phosphate. D-erythro-1-(Imidazol-4-yl)glycerol 3-phosphate <=> 3-(Imidazol-4-yl)-2-oxopropyl phosphate + H2O (R03457, EC 4.2.1.19). Catalysed by imidazoleglycerol-phosphate dehydratase / histidinol-phosphatase: hisB (NYR63_11130).
(7) 3-(Imidazol-4-yl)-2-oxopropyl phosphate <=> L-Histidinol phosphate. L-Histidinol phosphate + 2-Oxoglutarate <=> 3-(Imidazol-4-yl)-2-oxopropyl phosphate + L-Glutamate (R03243, EC 2.6.1.9). Catalysed by histidinol-phosphate aminotransferase: hisC (NYR63_11120), hisC (NYR63_03595).
(8) L-Histidinol phosphate => L-Histidinol. L-Histidinol phosphate + H2O <=> L-Histidinol + Orthophosphate (R03013, EC 3.1.3.15). Catalysed by imidazoleglycerol-phosphate dehydratase / histidinol-phosphatase: hisB.
(9) L-Histidinol => L-Histidinal. L-Histidinol + NAD+ <=> L-Histidinal + NADH + H+ (R03012, EC 1.1.1.23). Catalysed by histidinol dehydrogenase: hisD (NYR63_11115).
(10) L-Histidinal => L-Histidine. L-Histidinal + H2O + NAD+ <=> L-Histidine + NADH + H+ (R01163, EC 1.1.1.23). Catalysed by histidinol dehydrogenase: hisD.

Further reactions:
* Imidazole-4-acetaldehyde => Imidazole-4-acetate. Imidazole-4-acetaldehyde + NAD+ + H2O <=> Imidazole-4-acetate + NADH + H+ (R04065, EC 1.2.1.3). Catalysed by aldehyde dehydrogenase (NAD+): NYR63_11070.
